A KEGG organism pathway
Organism: Candidatus Nitrospira allomarina (Prokaryotes > Bacteria > Nitrospirota > Nitrospira)
The steps and any description are KEGG's general ones. This genome's genes are matched to them by orthology.

## Reactions
  L-Aspartate => 4-Phospho-L-aspartate. ATP + L-Aspartate <=> ADP + 4-Phospho-L-aspartate (R00480, EC 2.7.2.4). Catalysed by aspartate kinase: PP769_01190.
  Sulfate => Adenylyl sulfate. ATP + Sulfate <=> Diphosphate + Adenylyl sulfate (R00529, EC 2.7.7.4). Catalysed by bifunctional enzyme CysN/CysC: PP769_02785; sulfate adenylyltransferase subunit 2: PP769_02780.
  Pyruvate + L-Aspartate 4-semialdehyde => (2S,4S)-4-Hydroxy-2,3,4,5-tetrahydrodipicolinate. L-Aspartate 4-semialdehyde + Pyruvate <=> (2S,4S)-4-Hydroxy-2,3,4,5-tetrahydrodipicolinate + H2O (R10147, EC 4.3.3.7). Catalysed by 4-hydroxy-tetrahydrodipicolinate synthase: dapA (PP769_03665).
  (2S,4S)-4-Hydroxy-2,3,4,5-tetrahydrodipicolinate => 2,3,4,5-Tetrahydrodipicolinate. 2,3,4,5-Tetrahydrodipicolinate + NAD+ + H2O <=> (2S,4S)-4-Hydroxy-2,3,4,5-tetrahydrodipicolinate + NADH + H+ (R04198, EC 1.17.1.8). Catalysed by 4-hydroxy-tetrahydrodipicolinate reductase: dapB (PP769_03670).
  (2S,4S)-4-Hydroxy-2,3,4,5-tetrahydrodipicolinate => 2,3,4,5-Tetrahydrodipicolinate. 2,3,4,5-Tetrahydrodipicolinate + NADP+ + H2O <=> (2S,4S)-4-Hydroxy-2,3,4,5-tetrahydrodipicolinate + NADPH + H+ (R04199, EC 1.17.1.8). Catalysed by 4-hydroxy-tetrahydrodipicolinate reductase: dapB.

## Other genes on the map
  PP769_08945: aspartate-semialdehyde dehydrogenase [K00133; EC 1.2.1.11]

This pathway is Monobactam biosynthesis - Candidatus Nitrospira allomarina.
KEGG pathway nall00261
Class: Metabolism > Biosynthesis of other secondary metabolites
